Lipoprotein biosynthesis (signal peptide cleavage) in Deinococcus yavapaiensis KR-236

Class: Protein modification. Proteins placed by automatic annotation (unreviewed entries).

Other members. Genes: lspA (DES52_1122, A0A318S506)
